# Protein modification > phosphorylation > protein serine/threonine phosphatase superfamily > PPM/PP2C Mn/Mg-dependent phosphatase families > clade A phosphatase

Organism: Actinidia chinensis
Source: MapMan bin assignment (PLAZA 5.0)

Genes assigned to this bin (13):
Actinidia02371, Actinidia02922, Actinidia03552, Actinidia13533, Actinidia13890, Actinidia23677, Actinidia23916, Actinidia29322, Actinidia32166, Actinidia32656, Actinidia34429, Actinidia38739, Actinidia39700

Identifier: 18.4.25.2.1
Parent bin: Protein modification > phosphorylation > protein serine/threonine phosphatase superfamily > PPM/PP2C Mn/Mg-dependent phosphatase families
